Subunit: UBA5
Organism: Homo sapiens

Predicted complexes listed under this subunit:
1. MPST, CTU2, CTU1, URM1, UBA5 [Compleat, NetworkBlast]
2. TST, CTU2, CTU1, URM1, UBA5, NFS1 [Compleat, NetworkBlast]
3. SPTBN2, KDM5C, USP5, ZFP91, PBK, THTPA, UBA5 [Havugimana2012]
4. MPST, PRDX5, CTU2, CTU1, GPD1L, URM1, UBA5 [Compleat, NetworkBlast]
5. FCHO1, GNA15, UBE2Q1, DMXL2, EGLN2, TEP1, C1QTNF6, C1QTNF2, UBA5, WDCP [hu.MAP3]